Organism: Mus musculus (translated from human by orthology)
Evidence: text mining, prediction, high-throughput screens or automatic expansion of pathway diagrams; not curated as such by hand

Text-mined or predicted regulation:
Foxa1 (Hepatocyte nuclear factor 3-alpha) regulates transcription of [this gene product] [PAZAR, DoRothEA confidence D; PMID 21572391]
Transcription factors without a cited paper, each regulates transcription of [this gene product]: Cebpa, Ctcf, E2f1, Egr1, Esr1, Ets1, Fos, Gata3, Hnf4a, Mitf, Prdm14, Runx1, Stat1, Tal1, Tfap2c, Vdr, Znf263 [PAZAR, DoRothEA confidence D]; Rfx1 [ReMap, DoRothEA confidence D]

Target: Foxp4
Identifier: A0A0R4J161